# Amino acid metabolism > biosynthesis > aspartate family > aspartate-derived amino acids > isoleucine

Organism: Lonicera japonica
Source: MapMan bin assignment (PLAZA 5.0)

Amino acid metabolism > biosynthesis > aspartate family > aspartate-derived amino acids > isoleucine > threonine reactive imine intermediate deaminase (RidA) (2):
- Lj1A872G53
- Lj8C169T22

Amino acid metabolism > biosynthesis > aspartate family > aspartate-derived amino acids > isoleucine > acetolactate synthase complex (3):
- Lj9P479T33
- Lj1A572G29
- Lj2A27T67

Amino acid metabolism > biosynthesis > aspartate family > aspartate-derived amino acids > isoleucine > ketol-acid reductoisomerase (4):
- Lj8C103T21
- Lj1A687T18
- Lj1C685T11
- Lj1C685T12

Amino acid metabolism > biosynthesis > aspartate family > aspartate-derived amino acids > isoleucine > dihydroxy-acid dehydratase (1):
- Lj6C614G9

Amino acid metabolism > biosynthesis > aspartate family > aspartate-derived amino acids > isoleucine > valine/leucine/isoleucine aminotransferase (3):
Lj4A750T29 Lj2A424T68 Lj4A168T49

Identifier: 4.1.2.2.8
Parent bin: Amino acid metabolism > biosynthesis > aspartate family > aspartate-derived amino acids
Child terms with annotated genes: Amino acid metabolism > biosynthesis > aspartate family > aspartate-derived amino acids > isoleucine > threonine reactive imine intermediate deaminase (RidA) (2); Amino acid metabolism > biosynthesis > aspartate family > aspartate-derived amino acids > isoleucine > acetolactate synthase complex (3); Amino acid metabolism > biosynthesis > aspartate family > aspartate-derived amino acids > isoleucine > ketol-acid reductoisomerase (4); Amino acid metabolism > biosynthesis > aspartate family > aspartate-derived amino acids > isoleucine > dihydroxy-acid dehydratase (1); Amino acid metabolism > biosynthesis > aspartate family > aspartate-derived amino acids > isoleucine > valine/leucine/isoleucine aminotransferase (3)
